# Photosynthesis > photophosphorylation > photosystem II > assembly > assembly factor (HCF106)

Organism: Musa acuminata
Source: MapMan bin assignment (PLAZA 5.0)

Genes assigned to this bin (1):
- Ma04_g05540

Identifier: 1.1.1.3.4
Parent bin: Photosynthesis > photophosphorylation > photosystem II > assembly
